One subsystem of EMBL GEMs Pseudonocardia autotrophica DSM 43083, a genome-scale metabolic model of Pseudonocardia autotrophica DSM 43083: 9 reactions and 15 genes.
The model file names no subsystems; reactions are grouped by the subsystem or pathway that their identifiers have in BiGG, VMH, KEGG or MetaCyc, so a group may be only a fragment of its pathway.

- Cys-Gly + H2O => L-Cysteine + Glycine in the cytosol. Alanyl aminopeptidase (cys-gly) (EC 3.4.13.18), encoded by WP_073574405.1 or WP_073575558.1.
- L-Cysteine + H2O => Hydrogen sulfide + Ammonium + Pyruvate in the cytosol. Cysteine Desulfhydrase (EC 4.4.1.8), encoded by WP_073577083.1.
- O-Acetyl-L-serine + Hydrogen sulfide => Acetate + L-Cysteine + H+ in the cytosol. Cysteine synthase (EC 2.5.1.65), encoded by WP_073573869.1 or WP_073576169.1 or WP_083658153.1 or WP_083659023.1.
- ATP + GTP + H2O + Sulfate => Adenosine 5'-phosphosulfate + GDP + Phosphate + Diphosphate in the cytosol. Sulfate adenyltransferase (EC 2.7.7.4), encoded by WP_073576471.1 or (WP_073578003.1 and WP_073578004.1).
- Adenosine 5'-phosphosulfate + ATP => ADP + H+ + 3'-Phosphoadenylyl sulfate in the cytosol. Adenylyl-sulfate kinase (EC 2.7.1.25), encoded by WP_073578003.1 and WP_073578004.1.
- 3'-Phosphoadenylyl sulfate + Reduced thioredoxin => 2 H+ + Adenosine 3',5'-bisphosphate + Sulfite + Oxidized thioredoxin in the cytosol. Phosphoadenylyl-sulfate reductase (thioredoxin) (EC 1.8.4.8), encoded by WP_020622767.1 or WP_020623876.1 or WP_073578002.1.
- H2O + Adenosine 3',5'-bisphosphate => AMP + Phosphate in the cytosol. 3',5'-bisphosphate nucleotidase (EC 3.1.3.7), no gene assigned.
- Glutaredoxin (reduced) + 3'-Phosphoadenylyl sulfate => Glutaredoxin (oxidized) + 2 H+ + Adenosine 3',5'-bisphosphate + Sulfite in the cytosol. Phosphoadenylyl-sulfate reductase (glutaredoxin) (EC 1.8.4.8), encoded by WP_062400572.1.
- Acetyl-CoA + L-Serine <=> O-Acetyl-L-serine + Coenzyme A in the cytosol. Serine O-acetyltransferase (EC 2.3.1.30), encoded by WP_020624271.1.

Subsystem: Cysteine Metabolism